MapMan bin: Cell cycle organisation > mitosis and meiosis > sister chromatid separation > cohesin establishment > cohesin cofactor (WAPL)
Species: Spirodela polyrhiza
Database: MapMan bin assignment (PLAZA 5.0)
Identifier: 13.3.4.3.1
Parent bin: Cell cycle organisation > mitosis and meiosis > sister chromatid separation > cohesin establishment

Genes assigned to this bin (1):
- Spipo1G0038700
